# Glycerolipid metabolism - Dyadobacter fermentans
KEGG pathway dfe00561
Organism: Dyadobacter fermentans (Prokaryotes > Bacteria > Bacteroidota > Dyadobacter)
Derived from the reference map by orthology, which does not show that the pathway is active here.
Class: Metabolism > Lipid metabolism

## Reactions
* 1-Acyl-sn-glycerol 3-phosphate => Phosphatidate. Phosphatidate + CoA <=> 1-Acyl-sn-glycerol 3-phosphate + Acyl-CoA (R02241, EC 2.3.1.51). Catalysed by 1-acyl-sn-glycerol-3-phosphate acyltransferase: Dfer_5689.
* Glycerol => sn-Glycerol 3-phosphate. ATP + Glycerol <=> ADP + sn-Glycerol 3-phosphate (R00847, EC 2.7.1.30). Catalysed by glycerol kinase: Dfer_3902, Dfer_2143.
* Acyl phosphate + sn-Glycerol 3-phosphate => 1-Acyl-sn-glycerol 3-phosphate. Acyl phosphate + sn-Glycerol 3-phosphate <=> 1-Acyl-sn-glycerol 3-phosphate + Orthophosphate (R12241, EC 2.3.1.275). Catalysed by acyl phosphate:glycerol-3-phosphate acyltransferase: Dfer_3740.
* Digalactosyl-diacylglycerol => 1,2-Diacyl-3-beta-D-galactosyl-sn-glycerol. Digalactosyl-diacylglycerol + H2O <=> 1,2-Diacyl-3-beta-D-galactosyl-sn-glycerol + D-Galactose (R04470, EC 3.2.1.22). Catalysed by alpha-galactosidase: Dfer_5180, Dfer_1855.
* D-Glycerate => 2-Phospho-D-glycerate. D-Glycerate + ATP <=> 2-Phospho-D-glycerate + ADP (R08572, EC 2.7.1.165). Catalysed by glycerate 2-kinase: Dfer_5030.
* Glycerol <=> D-Glyceraldehyde. Glycerol + NADP+ <=> D-Glyceraldehyde + NADPH + H+ (R01041, EC 1.1.1.2). Catalysed by alcohol dehydrogenase (NADP+): Dfer_0765.
* Acyl-[acyl-carrier protein] => Acyl phosphate. Acyl-[acyl-carrier protein] + Orthophosphate <=> Acyl phosphate + Acyl-carrier protein (R12240, EC 2.3.1.274). Catalysed by phosphate acyltransferase: Dfer_4152.
